Protein biosynthesis > translation initiation > Pre-Initiation Complex (PIC) module > eIF3 mRNA-to-PIC binding complex > component eIF3a
Lupinus albus, MapMan bin assignment (PLAZA 5.0)

Identifier: 17.4.1.3.1
Parent bin: Protein biosynthesis > translation initiation > Pre-Initiation Complex (PIC) module > eIF3 mRNA-to-PIC binding complex

Genes assigned to this bin (2):
- Lalb_Chr01g0019231
- Lalb_Chr20g0113231
